C5-Branched dibasic acid metabolism - Kosakonia pseudosacchari
KEGG pathway kpse00660
Organism: Kosakonia pseudosacchari (Prokaryotes > Bacteria > Enterobacteria > Kosakonia)
Projected from a reference pathway through KEGG orthologs, so not all of it need apply to this organism.
Class: Metabolism > Carbohydrate metabolism

[Isoleucine biosynthesis, pyruvate => 2-oxobutanoate (module M00535, partly present)]
(1) Pyruvate => (R)-2-Methylmalate. Reaction R07399. No gene is listed for this step.
(2) (R)-2-Methylmalate <=> 2-Methylmaleate. (R)-2-Methylmalate <=> 2-Methylmaleate + H2O (R03896, EC 4.2.1.35). Catalysed by 3-isopropylmalate/(R)-2-methylmalate dehydratase large subunit: leuC (IP581_03655); 3-isopropylmalate/(R)-2-methylmalate dehydratase small subunit: leuD (IP581_03650).
(3) 2-Methylmaleate <=> D-erythro-3-Methylmalate. 2-Methylmaleate + H2O <=> D-erythro-3-Methylmalate (R03898, EC 4.2.1.35). Catalysed by 3-isopropylmalate/(R)-2-methylmalate dehydratase large subunit: leuC; 3-isopropylmalate/(R)-2-methylmalate dehydratase small subunit: leuD.
(4) D-erythro-3-Methylmalate <=> 2-Oxobutanoate. 2-Oxobutanoate + CO2 + NADH + H+ <=> D-erythro-3-Methylmalate + NAD+ (R00994, EC 1.1.1.85). Catalysed by 3-isopropylmalate dehydrogenase: leuB (IP581_03660).

[Further reactions]
Pyruvate => (S)-2-Acetolactate. (S)-2-Acetolactate + CO2 <=> 2 Pyruvate (R00226, EC 2.2.1.6). Catalysed by acetolactate synthase I/II/III large subunit: alsS (IP581_19425), ilvB (IP581_22940), IP581_00660, ilvI (IP581_03680); acetolactate synthase I/III small subunit: ilvN (IP581_22935), ilvN (IP581_03685); acetolactate synthase II small subunit: ilvM (IP581_00665).
(S)-2-Acetolactate => (R)-Acetoin. (S)-2-Acetolactate <=> (R)-Acetoin + CO2 (R02948, EC 4.1.1.5). Catalysed by acetolactate decarboxylase: budA (IP581_19430).
Itaconate <=> Itaconyl-CoA. ATP + Itaconate + CoA <=> ADP + Orthophosphate + Itaconyl-CoA (R02404, EC 6.2.1.5). Catalysed by succinyl-CoA synthetase alpha subunit: sucD (IP581_06735); succinyl-CoA synthetase beta subunit: sucC (IP581_06730).

[Compounds on the reference map, across all species]
Pyruvate; Acetyl-CoA; L-Glutamate; 2-Oxoglutarate; Acetate; Glyoxylate; Propanoyl-CoA; 2-Oxobutanoate; cis-Aconitate; Itaconate; Itaconyl-CoA; 4-Methylene-L-glutamate; (R)-Acetoin; (3S)-Citramalyl-CoA; 4-Methylene-L-glutamine; Mesaconate; 2-Methylmaleate; trans-Aconitate; (R)-2-Methylmalate; (S)-2-Methylmalate; 2-Hydroxyglutarate; Propanoyl phosphate; L-threo-3-Methylaspartate; (S)-2-Acetolactate; L-erythro-3-Methylmalyl-CoA; 2-Methylfumaryl-CoA; L-threo-3-Methylmalate; Methyloxaloacetate; D-threo-3-Methylmalate; D-erythro-3-Methylmalate; Parapyruvate; 4-Hydroxy-4-methylglutamate; 4-Methylene-2-oxoglutarate; 4-Methyl-L-glutamate; 2-Hydroxyparaconate

[Related pathways]
Glycolysis / Gluconeogenesis; Citrate cycle (TCA cycle); Alanine, aspartate and glutamate metabolism; Valine, leucine and isoleucine biosynthesis; Pyruvate metabolism; Propanoate metabolism; Nicotinate and nicotinamide metabolism
